MapMan bin: Protein biosynthesis > translation initiation > Pre-Initiation Complex (PIC) module > eIF3 mRNA-to-PIC binding complex > component eIF3j
Species: Actinidia chinensis
Database: MapMan bin assignment (PLAZA 5.0)
Identifier: 17.4.1.3.10
Parent bin: Protein biosynthesis > translation initiation > Pre-Initiation Complex (PIC) module > eIF3 mRNA-to-PIC binding complex

Genes assigned to this bin (3):
- Actinidia01599
- Actinidia17178
- Actinidia28791
